Organism: Zea mays
Source: MapMan bin assignment (PLAZA 5.0)

Genes assigned to this bin (1):
- LOC100274447 (uncharacterized LOC100274447)

MapMan bin: Protein modification > glycosylation > N-linked glycosylation > complex N-glycan maturation > N-acetylglucosamine transferase (GnT-I)
Identifier: 18.1.1.6.5
Parent bin: Protein modification > glycosylation > N-linked glycosylation > complex N-glycan maturation
